MapMan bin: Chromatin organisation > post-translational histone modification > histone lysine methylation > COMPASS histone trimethylation complex > component RBL
Species: Schrenkiella parvula
Database: MapMan bin assignment (PLAZA 5.0)
Identifier: 12.3.3.1.2
Parent bin: Chromatin organisation > post-translational histone modification > histone lysine methylation > COMPASS histone trimethylation complex

Genes assigned to this bin (1):
- Sp3g19020
